L-kynurenine degradation in Yamadazyma tenuis ATCC 10573

Class: Amino-acid degradation. Proteins placed by automatic annotation (unreviewed entries).

Sub-pathway: L-alanine and anthranilate from L-kynurenine
Step 1 of 1: kynureninase (EC 3.7.1.3). Genes: BNA5 (CANTEDRAFT_98091, G3B383)
  L-kynurenine + H2O = anthranilate + L-alanine + H(+) [RHEA:16813]
  3-hydroxy-L-kynurenine + H2O = 3-hydroxyanthranilate + L-alanine + H(+) [RHEA:25143]
